One subsystem of AGORA2 Trabulsiella guamensis ATCC 49490, a genome-scale metabolic model of Trabulsiella guamensis ATCC 49490, version 2.01: 15 reactions and 18 genes.

1. CDPglucose 4,6-hydro-lyase, EC 4.2.1.45
   CDPglucose => CDP-4-dehydro-6-deoxy-D-glucose + H2O  (cytosol)
   Genes: g.244739.CDS.3878

2. Phosphoacetylglucosamine Mutase, EC 5.4.2.3
   N-acetyl-D-glucosamine 6-phosphate(2-) <=> N-Acetyl-D-glucosamine 1-phosphate  (cytosol)
   Genes: g.244739.CDS.1295

3. UDP-N-Acetylglucosamine Diphosphorylase, EC 2.7.7.23
   N-Acetyl-D-glucosamine 1-phosphate + H+ + UTP => Diphosphate + UDP-N-acetyl-alpha-D-glucosamine(2-)  (cytosol)
   Genes: (g.244739.CDS.3753 and g.244739.CDS.3753) or g.244739.CDS.3383

4. UDP-N-acetylglucosamine 2-epimerase, EC 5.1.3.14
   UDP-N-acetyl-alpha-D-glucosamine(2-) <=> UDP-N-acetyl-D-mannosamine  (cytosol)
   Genes: g.244739.CDS.4563 or g.244739.CDS.3705 or g.244739.CDS.3985

5. UDP-N-acetyl-D-glucosamine 2-epimerase (Hydrolysis), EC 3.2.1.183, 5.1.3.14, 5.1.3.7
   H2O + UDP-N-acetyl-alpha-D-glucosamine(2-) <=> N-acetyl-D-mannosamine + H+ + UDP  (cytosol)
   Genes: g.244739.CDS.3705 or g.244739.CDS.4563 or g.244739.CDS.3985

6. N-acetylneuraminate synthase, EC 2.5.1.56, 4.1.3.19
   N-acetyl-D-mannosamine + H2O + Phosphoenolpyruvate => N-acetylneuraminate + phosphate  (cytosol)
   Genes: g.244739.CDS.4567

7. N-Acetylneuraminate lyase, EC 4.1.3.3
   N-acetylneuraminate => N-acetyl-D-mannosamine + Pyruvate  (cytosol)
   Genes: g.244739.CDS.3175 or g.244739.CDS.3175

8. N-Acetyl-D-Mannosamine Kinase, EC 2.7.1.60
   N-acetyl-D-mannosamine + ATP => N-acetyl-D-mannosamine 6-phosphate(2-) + ADP + H+  (cytosol)
   Genes: g.244739.CDS.3903

9. N-acetylmannosamine 6-phosphate epimerase, EC 5.1.3.9
   N-acetyl-D-mannosamine 6-phosphate(2-) <=> N-acetyl-D-glucosamine 6-phosphate(2-)  (cytosol)
   Genes: g.244739.CDS.2049

10. N-Acetylglucosamine-6-Phosphate Deacetylase, EC 3.5.1.25
   N-acetyl-D-glucosamine 6-phosphate(2-) + H2O => Acetate + D-Glucosamine 6-phosphate  (cytosol)
   Genes: g.244739.CDS.3310 or g.244739.CDS.1638

11. Glucosamine-6-Phosphate Deaminase, EC 3.5.99.6
   D-Glucosamine 6-phosphate + H2O => D-Fructose 6-phosphate + Ammonium  (cytosol)
   Genes: g.244739.CDS.2960

12. Glutamine-Fructose-6-Phosphate Transaminase, EC 2.6.1.16
   D-Fructose 6-phosphate + L-glutamine => D-Glucosamine 6-phosphate + L-glutamate  (cytosol)
   Genes: g.244739.CDS.3836

13. UDP-N-Acetylglucosamine 4-Epimerase, EC 5.1.3.7
   UDP-N-acetyl-alpha-D-glucosamine(2-) <=> UDP-N-acetyl-D-galactosamine(2-)  (cytosol)
   Genes: g.244739.CDS.3933 or g.244739.CDS.3933

14. UDP-N-acetylglucosamine acyltransferase, EC 2.3.1.129
   (R)-3-Hydroxytetradecanoyl-[acyl-carrier protein] + UDP-N-acetyl-alpha-D-glucosamine(2-) <=> acyl carrier protein + UDP-3-O-(3-hydroxytetradecanoyl)-N-acetylglucosamine  (cytosol)
   Genes: g.244739.CDS.1244

15. UDP-N-acetylglucosamine 1-carboxyvinyltransferase (EC 2.5.1.7)
   Phosphoenolpyruvate + UDP-N-acetyl-alpha-D-glucosamine(2-) <=> phosphate + UDP-N-acetyl-3-O-(1-carboxyvinyl)-D-glucosamine  (cytosol)
   Genes: g.244739.CDS.3356

Genes: g.244739.CDS.1295, g.244739.CDS.4567, g.244739.CDS.3175, g.244739.CDS.3310, g.244739.CDS.1638, g.244739.CDS.2049, g.244739.CDS.3903, g.244739.CDS.3878, g.244739.CDS.2960, g.244739.CDS.3836, g.244739.CDS.4563, g.244739.CDS.3705, g.244739.CDS.3985, g.244739.CDS.3933, g.244739.CDS.1244, g.244739.CDS.3356, g.244739.CDS.3753, g.244739.CDS.3383

Subsystem: Aminosugar metabolism